A KEGG organism pathway
Organism: Monoraphidium neglectum (Eukaryotes > Plants > Green algae > Chlorophyceae)
The steps and any description are KEGG's general ones. This genome's genes are matched to them by orthology.

Genes:
  MNEG_12018: serine O-acetyltransferase [K00640; EC 2.3.1.30]
  MNEG_3031: serine O-acetyltransferase [K00640; EC 2.3.1.30]
  MNEG_3253: serine O-acetyltransferase [K00640; EC 2.3.1.30]
  MNEG_7081: serine O-acetyltransferase [K00640; EC 2.3.1.30]

The pathway described above: Exopolysaccharide biosynthesis - Monoraphidium neglectum
KEGG pathway mng00543
Class: Metabolism > Glycan biosynthesis and metabolism

Extracellular polysaccharides or exopolysaccharides (EPS) are diverse macromolecules synthesized by microorganisms and secreted into the surrounding environment. Major parts of biofilms for bacterial communities are formed by exopolysaccharides, such as colonic acid, alginate, Psl polysaccharide, poly-N-acetyl-glucosamine and vibrio polysaccharide. Other examples of EPSs include amylovoran and stewartan in plant-pathogenic bacteria, as well as industrially used xanthan.
